Organism: Phaeoacremonium minimum UCRPA7. Proteins placed by automatic annotation (unreviewed entries).

Sub-pathway: N-acetyl-alpha-D-glucosamine 1-phosphate from alpha-D-glucosamine 6-phosphate (route I)
Step 1 of 2: glucosamine-phosphate N-acetyltransferase (EC 2.3.1.4). Genes: UCRPA7_7446 (R8BCK3)
  D-glucosamine 6-phosphate + acetyl-CoA = N-acetyl-D-glucosamine 6-phosphate + CoA + H(+) [RHEA:10292]
Step 2 of 2: phosphoacetylglucosamine mutase (EC 5.4.2.3). Genes: UCRPA7_7600 (R8BCB4)
  N-acetyl-alpha-D-glucosamine 1-phosphate = N-acetyl-D-glucosamine 6-phosphate [RHEA:23804]

Sub-pathway: alpha-D-glucosamine 6-phosphate from D-fructose 6-phosphate
Step 1 of 1: glutamine--fructose-6-phosphate transaminase (isomerizing) (EC 2.6.1.16). Genes: UCRPA7_8006 (R8BB63)
  D-fructose 6-phosphate + L-glutamine = D-glucosamine 6-phosphate + L-glutamate [RHEA:13237]

Not placed at a step:
Other members. Genes: UCRPA7_7526 (R8BCG2)

Pathway: UDP-N-acetyl-alpha-D-glucosamine biosynthesis (nucleotide-sugar biosynthesis) in Phaeoacremonium minimum UCRPA7.
